Organism: Roseateles depolymerans. Proteins placed by automatic annotation (unreviewed entries).

Sub-pathway: AMP from ADP
Step 1 of 1: adenylate kinase (EC 2.7.4.3). Genes: adk (RD2015_3314, A0A0U3MJW7)
  AMP + ATP = 2 ADP [RHEA:12973]

Sub-pathway: AMP from adenine
Step 1 of 1: adenine phosphoribosyltransferase (EC 2.4.2.7). Genes: apt (RD2015_4840, A0A0U3NAU4)
  AMP + diphosphate = 5-phospho-alpha-D-ribose 1-diphosphate + adenine [RHEA:16609]

Pathway: AMP biosynthesis via salvage pathway (purine metabolism) in Roseateles depolymerans.
